One subsystem of EMBL GEMs Leptospira interrogans serovar Lai str 56601, a genome-scale metabolic model of Leptospira interrogans serovar Lai str 56601: 9 reactions and 13 genes.
The model file names no subsystems; reactions are grouped by the subsystem or pathway that their identifiers have in BiGG, VMH, KEGG or MetaCyc, so a group may be only a fragment of its pathway.

- Coenzyme A + S Succinyldihydrolipoamide => Succinyl-CoA + Dihydrolipoamide in the cytosol. Oxoglutarate dehydrogenase (dihydrolipoamide S-succinyltransferase) (EC 2.3.1.61), encoded by NP_711403.1.
- ATP + Coenzyme A + Succinate <=> ADP + Phosphate + Succinyl-CoA in the cytosol. Succinyl-CoA synthetase (ADP-forming) (EC 6.2.1.5), encoded by NP_711282.1 and NP_711283.1.
- Fumarate + H2O <=> L-Malate in the cytosol. Fumarase (EC 4.2.1.2), encoded by NP_710366.1.
- L-Malate + Nicotinamide adenine dinucleotide <=> H+ + Nicotinamide adenine dinucleotide - reduced + Oxaloacetate in the cytosol. Malate dehydrogenase (EC 1.1.1.37), encoded by NP_712320.1 or NP_713370.1.
- Acetyl-CoA + H2O + Oxaloacetate => Citrate + Coenzyme A + H+ in the cytosol. Citrate synthase (EC 2.3.3.3), encoded by NP_710852.1 or NP_710971.1.
- Citrate <=> Isocitrate in the cytosol. Aconitase (EC 4.2.1.3), encoded by NP_714871.1.
- Isocitrate + Nicotinamide adenine dinucleotide phosphate <=> 2-Oxoglutarate + CO2 + Nicotinamide adenine dinucleotide phosphate - reduced in the cytosol. Isocitrate dehydrogenase (NADP) (EC 1.1.1.42), encoded by NP_714247.1.
- 2-Oxoglutarate + Coenzyme A + Nicotinamide adenine dinucleotide => CO2 + Nicotinamide adenine dinucleotide - reduced + Succinyl-CoA in the cytosol. 2-Oxogluterate dehydrogenase (EC 2.3.1.61), encoded by NP_711403.1 and NP_711404.1 and NP_711405.1.
- Citrate => Acetate + Oxaloacetate in the cytosol. Citrate lyase (EC 4.1.3.6), encoded by NP_711556.1.

Genes: NP_714871.1, NP_711403.1, NP_711404.1, NP_711405.1, NP_711556.1, NP_710852.1, NP_710971.1, NP_710366.1, NP_714247.1, NP_712320.1, NP_713370.1, NP_711282.1, NP_711283.1

Subsystem: Citric Acid Cycle